Organism: Erigeron canadensis
Source: MapMan bin assignment (PLAZA 5.0)

Genes assigned to this bin (3):
- ECA232G1295
- ECA232G2179
- ECA232G2548

MapMan bin: Solute transport > carrier-mediated transport > MFS superfamily > solute transporter (UNE2)
Identifier: 24.2.2.17
Parent bin: Solute transport > carrier-mediated transport > MFS superfamily
